One subsystem of EMBL GEMs Dokdonella koreensis DS 123, a genome-scale metabolic model of Dokdonella koreensis DS 123: 4 reactions and 3 genes.
The model file names no subsystems; reactions are grouped by the subsystem or pathway that their identifiers have in BiGG, VMH, KEGG or MetaCyc, so a group may be only a fragment of its pathway.

1. FMNH2 dependent monooxygenase
   Reduced FMN + O2 + Taurine -> Aminoacetaldehyde + FMN + H+ + H2O + Sulfite  (cytosol)

2. Aminoacetaldehyde oxidation
   Aminoacetaldehyde + H2O + NAD+ -> Glycine + 2 H+ + NADH  (cytosol)
   Genes: WP_067644832.1

3. Sulfite reductase (NADPH2), EC 1.8.1.2
   5 H+ + 3 NADPH + Sulfite -> 3 H2O + Hydrogen sulfide + 3 NADP+  (cytosol)
   Genes: WP_067645905.1 and WP_067651588.1

4. Metanesulfonate reductase  NADPH2, EC 1.8.2.2
   3 H2O + 3 NADP+ + Methanethiol <-> 4 H+ + Methanesulfonate + 3 NADPH  (cytosol)

Genes: WP_067644832.1, WP_067645905.1, WP_067651588.1

Subsystem: Sulfur metabolism